# One carbon pool by folate - Borrelia nietonii
KEGG pathway bny00670
Organism: Borrelia nietonii (Prokaryotes > Bacteria > Spirochaetota > Borrelia)
Projected from a reference pathway through KEGG orthologs, so not all of it need apply to this organism.
Class: Metabolism > Metabolism of cofactors and vitamins

## C1-unit interconversion, prokaryotes (module M00140, partly present)
Step 1: Tetrahydrofolate <=> 5,10-Methylenetetrahydrofolate. 5,10-Methylenetetrahydrofolate + Glycine + H2O <=> Tetrahydrofolate + L-Serine (R00945, EC 2.1.2.1). Catalysed by glycine hydroxymethyltransferase: bhYOR_000600.
Step 2: 5,10-Methylenetetrahydrofolate <=> 5,10-Methenyltetrahydrofolate. 5,10-Methylenetetrahydrofolate + NADP+ <=> 5,10-Methenyltetrahydrofolate + NADPH (R01220, EC 1.5.1.5). Catalysed by methylenetetrahydrofolate dehydrogenase (NADP+) / methenyltetrahydrofolate cyclohydrolase: bhYOR_000026.
Step 3: 5,10-Methenyltetrahydrofolate <=> 10-Formyltetrahydrofolate. 5,10-Methenyltetrahydrofolate + H2O <=> 10-Formyltetrahydrofolate + H+ (R01655, EC 3.5.4.9). Catalysed by methylenetetrahydrofolate dehydrogenase (NADP+) / methenyltetrahydrofolate cyclohydrolase: bhYOR_000026.
Step 4: 10-Formyltetrahydrofolate <=> Tetrahydrofolate. Reaction R00943. No gene is listed for this step.

## Further reactions
- 5,10-Methylenetetrahydrofolate <=> Tetrahydrofolate. 5,10-Methylenetetrahydrofolate + dUMP + NADPH + H+ <=> Tetrahydrofolate + dTMP + NADP+ (R06613, EC 2.1.1.148). Catalysed by thymidylate synthase (FAD): bhYOR_001143.
- 10-Formyltetrahydrofolate => Tetrahydrofolate. L-Methionyl-tRNA + 10-Formyltetrahydrofolate <=> Tetrahydrofolate + N-Formylmethionyl-tRNA (R03940, EC 2.1.2.9). Catalysed by methionyl-tRNA formyltransferase: fmt (bhYOR_000063).
